# Lipopolysaccharide biosynthesis - Tolypothrix sp. PCC 7910
KEGG pathway toq00540
Organism: Tolypothrix sp. PCC 7910 (Prokaryotes > Bacteria > Cyanobacteriota > Tolypothrix)
The steps and any description are KEGG's general ones. This genome's genes are matched to them by orthology.
Class: Metabolism > Glycan biosynthesis and metabolism

Lipopolysaccharide (LPS) is the major component of the outer membrane of Gram-negative bacteria consisting of three domains: a hydrophobic anchor called lipid A, a non-repeating core oligosaccharide (OS) and a repetitive glycan polymer called O-antigen or O-polysaccharide (O-PS). The enzymes for the biosynthesis of lipid A are well conserved among Gram-negative bacterial species. The core OS connecting lipid A with O-antigen is divided into inner and outer parts. Five core types, K-12 and R1-R4, are identified in Escherichia coli, with the common inner part composed of Kdo (ketodeoxyoctulosonic acid) and Hep (heptose) residues and the outer part made of various sugar residues. O-antigen is the most variable part used for serotyping of pathogenic Escherichia coli, where about 170 types are known. All three domains are involved in toxicity, pathogenicity, antimicrobial resistance and other activities.

Reactions
UDP-N-acetyl-alpha-D-glucosamine => UDP-3-O-(3-hydroxytetradecanoyl)-N-acetylglucosamine. (3R)-3-Hydroxytetradecanoyl-[acyl-carrier protein] + UDP-N-acetyl-alpha-D-glucosamine <=> Acyl-carrier protein + UDP-3-O-(3-hydroxytetradecanoyl)-N-acetylglucosamine (R04567, EC 2.3.1.129). Catalysed by UDP-N-acetylglucosamine acyltransferase: lpxA (HCG51_06570).
UDP-3-O-(3-hydroxytetradecanoyl)-N-acetylglucosamine => UDP-3-O-(3-hydroxytetradecanoyl)-D-glucosamine. UDP-3-O-(3-hydroxytetradecanoyl)-N-acetylglucosamine + H2O <=> UDP-3-O-(3-hydroxytetradecanoyl)-D-glucosamine + Acetate (R04587, EC 3.5.1.108). Catalysed by UDP-3-O-[3-hydroxymyristoyl] N-acetylglucosamine deacetylase: HCG51_06560.
UDP-3-O-(3-hydroxytetradecanoyl)-D-glucosamine => UDP-2,3-bis(3-hydroxytetradecanoyl)glucosamine. UDP-3-O-(3-hydroxytetradecanoyl)-D-glucosamine + (3R)-3-Hydroxytetradecanoyl-[acyl-carrier protein] <=> UDP-2,3-bis(3-hydroxytetradecanoyl)glucosamine + Acyl-carrier protein (R04550, EC 2.3.1.191). Catalysed by UDP-3-O-[3-hydroxymyristoyl] glucosamine N-acyltransferase: lpxD (HCG51_27895).
UDP-2,3-bis(3-hydroxytetradecanoyl)glucosamine + Lipid X => Lipid A disaccharide. UDP-2,3-bis(3-hydroxytetradecanoyl)glucosamine + Lipid X <=> UDP + Lipid A disaccharide (R04606, EC 2.4.1.182). Catalysed by lipid-A-disaccharide synthase: lpxB (HCG51_06575).

Compounds on the reference map, across all species
UDP-N-acetyl-alpha-D-glucosamine; D-Ribulose 5-phosphate; Acyl-carrier protein; D-Arabinose 5-phosphate; 3-Deoxy-D-manno-octulosonate; Octadecanoyl-[acyl-carrier protein]; CMP-3-deoxy-D-manno-octulosonate; 3-Deoxy-D-manno-octulosonate 8-phosphate; UDP-2,3-bis(3-hydroxytetradecanoyl)glucosamine; UDP-3-O-(3-hydroxytetradecanoyl)-N-acetylglucosamine; Lipid X; 2,3,2'3'-Tetrakis(3-hydroxytetradecanoyl)-D-glucosaminyl-1,6-beta-D-glucosamine 1,4'-bisphosphate; Lipid A disaccharide; Dodecanoyl-[acyl-carrier protein]; Sedoheptulose 7-phosphate; Tetradecanoyl-[acp]; UDP-3-O-(3-hydroxytetradecanoyl)-D-glucosamine; 3-Deoxy-D-manno-octulosonyl-lipid IV(A); KDO2-lipid IVA; KDO2-lipid A; Lauroyl-KDO2-lipid IV(A); ADP-D-glycero-beta-D-manno-heptose; ADP-L-glycero-beta-D-manno-heptose; D-glycero-beta-D-manno-Heptose 7-phosphate; D-glycero-beta-D-manno-Heptose 1-phosphate; D-glycero-beta-D-manno-Heptose 1,7-bisphosphate; 4-O-Phospho-alpha-Kdo-(2->6)-lipid IVA; D-glycero-alpha-D-manno-Heptose 7-phosphate; D-glycero-alpha-D-manno-Heptose 1,7-bisphosphate; D-glycero-alpha-D-manno-Heptose 1-phosphate; GDP-D-glycero-alpha-D-manno-heptose; Lipid IIA; alpha-Kdo-(2->4)-alpha-Kdo-(2->6)-[4-P-L-Ara4N]-lipid A; (9Z)-Hexadec-9-enoyl-KDO2-lipid IV(A); KDO2-lipid A 1-diphosphate; PEtN-KDO2-lipid A; KDO2-lipid A 1-(2-aminoethyl diphosphate); KDO2-lipid A 1,4'-bis(2-aminoethyl diphosphate); Lipid IVB; Deacyl-lipid IVB; Deacyl-lipid IVA; H. pylori KDO2-lipid A; Palmitoleoyl-myristoyl-KDO2-lipid A; 3'-O-Deacylated KDO2-lipid A; C16-KDO2-lipid A; 1-Dephospho-KDO2-lipid A; 1-PEtN-KDO2-lipid A; 1-PEtN-KDO-lipid A; 4'-Dephosphorylated 1-PEtN-KDO-lipid A; H. pylori KDO-lipid A; Stearoyl-KDO2-lipid IVA; Lipid IIB; (S)-2-Hydroxymyristate-modified lipid A; H. pylori KDO2-lipid IVA

Related pathways
Pentose phosphate pathway; Amino sugar and nucleotide sugar metabolism
